Organism: Bartonella callosciuri. Proteins placed by automatic annotation (unreviewed entries).

Member: phosphatidylglycerol--prolipoprotein diacylglyceryl transferase (EC 2.5.1.145). Genes: lgt (HNQ69_000324, A0A840NMX1)
  L-cysteinyl-[prolipoprotein] + a 1,2-diacyl-sn-glycero-3-phospho-(1'-sn-glycerol) = an S-1,2-diacyl-sn-glyceryl-L-cysteinyl-[prolipoprotein] + sn-glycerol 1-phosphate + H(+) [RHEA:56712]

Pathway: lipoprotein biosynthesis (diacylglyceryl transfer) (protein modification) in Bartonella callosciuri.
